# Alanine, aspartate and glutamate metabolism - Corynebacterium camporealensis
KEGG pathway ccj00250
Organism: Corynebacterium camporealensis (Prokaryotes > Bacteria > Actinomycetota > Corynebacterium)
Genes are placed on KEGG's reference pathway by orthology. The organism may not use every step.
Class: Metabolism > Amino acid metabolism

## GABA (gamma-Aminobutyrate) shunt (module M00027, partly present)
(1) L-Glutamate => 4-Aminobutanoate. Reaction R00261. No gene is listed for this step.
(2) 4-Aminobutanoate <=> Succinate semialdehyde. 4-Aminobutanoate + 2-Oxoglutarate <=> Succinate semialdehyde + L-Glutamate (R01648, EC 2.6.1.19). Catalysed by 4-aminobutyrate aminotransferase / (S)-3-amino-2-methylpropionate transaminase / 5-aminovalerate transaminase: gabT (UL81_02730).
(3) Succinate semialdehyde => Succinate. Succinate semialdehyde + NAD+ + H2O <=> Succinate + NADH + H+ (R00713, EC 1.2.1.16). Catalysed by succinate-semialdehyde dehydrogenase / glutarate-semialdehyde dehydrogenase: UL81_02695, gabD2 (UL81_08845), ssdA (UL81_10775), UL81_11395. Alternatively: Succinate semialdehyde + NADP+ + H2O <=> Succinate + NADPH + H+ (R00714, EC 1.2.1.16, 1.2.1.79). Catalysed by succinate-semialdehyde dehydrogenase / glutarate-semialdehyde dehydrogenase: UL81_02695, gabD2, ssdA, UL81_11395.

## Further reactions
L-Glutamate <=> Ammonia + 2-Oxoglutarate. L-Glutamate + NADP+ + H2O <=> 2-Oxoglutarate + Ammonia + NADPH + H+ (R00248, EC 1.4.1.13, 1.4.1.4). Catalysed by glutamate dehydrogenase (NADP+): gdh (UL81_07520); glutamate synthase (NADPH) large chain: gltB (UL81_05795); glutamate synthase (NADPH) small chain: gltD (UL81_05790).
L-Glutamine + 2-Oxoglutarate => L-Glutamate. 2 L-Glutamate + NADP+ <=> L-Glutamine + 2-Oxoglutarate + NADPH + H+ (R00114, EC 1.4.1.13). Catalysed by glutamate synthase (NADPH) large chain: gltB; glutamate synthase (NADPH) small chain: gltD.
L-Glutamate => L-Glutamine. ATP + L-Glutamate + Ammonia <=> ADP + Orthophosphate + L-Glutamine (R00253, EC 6.3.1.2). Catalysed by glutamine synthetase: UL81_05805, UL81_08050, UL81_08225.
L-Glutamine => Ammonia + L-Glutamate. L-Glutamine + H2O <=> L-Glutamate + Ammonia (R00256, EC 3.5.1.2, 6.3.5.5). Catalysed by glutaminase: glsA (UL81_09110); carbamoyl-phosphate synthase large subunit: carB (UL81_06400); carbamoyl-phosphate synthase small subunit: carA (UL81_06405); phosphoribosylformylglycinamidine synthase subunit PurQ / glutaminase: purQ (UL81_09730).
L-Glutamine => Carbamoyl phosphate. 2 ATP + L-Glutamine + HCO3- + H2O <=> 2 ADP + Orthophosphate + L-Glutamate + Carbamoyl phosphate (R00575, EC 6.3.5.5). Catalysed by carbamoyl-phosphate synthase large subunit: carB; carbamoyl-phosphate synthase small subunit: carA.
L-Glutamine => D-Glucosamine 6-phosphate. L-Glutamine + D-Fructose 6-phosphate <=> L-Glutamate + D-Glucosamine 6-phosphate (R00768, EC 2.6.1.16). Catalysed by glutamine---fructose-6-phosphate transaminase (isomerizing): glmS (UL81_02085).
L-Glutamine => 5-Phosphoribosylamine. 5-Phosphoribosylamine + Diphosphate + L-Glutamate <=> L-Glutamine + 5-Phospho-alpha-D-ribose 1-diphosphate + H2O (R01072, EC 2.4.2.14). Catalysed by amidophosphoribosyltransferase: purF (UL81_09685).
(S)-1-Pyrroline-5-carboxylate <=> L-Glutamate. (S)-1-Pyrroline-5-carboxylate + NAD+ + 2 H2O <=> L-Glutamate + NADH + H+ (R00707, EC 1.2.1.88). Catalysed by RHH-type transcriptional regulator, proline utilization regulon repressor / proline dehydrogenase / delta 1-pyrroline-5-carboxylate dehydrogenase: putA (UL81_10490).
(S)-1-Pyrroline-5-carboxylate <=> L-Glutamate. (S)-1-Pyrroline-5-carboxylate + NADP+ + 2 H2O <=> L-Glutamate + NADPH + H+ (R00708, EC 1.2.1.88). Catalysed by RHH-type transcriptional regulator, proline utilization regulon repressor / proline dehydrogenase / delta 1-pyrroline-5-carboxylate dehydrogenase: putA.
L-Alanine <=> Pyruvate. L-Alanine + 2-Oxoglutarate <=> Pyruvate + L-Glutamate (R00258, EC 2.6.1.2). Catalysed by alanine-synthesizing transaminase: UL81_10540, UL81_11015.
Pyruvate => L-Alanine. L-Alanine + NAD+ + H2O <=> Pyruvate + Ammonia + NADH + H+ (R00396, EC 1.4.1.1). Catalysed by alanine dehydrogenase: ald (UL81_09015).
L-Aspartate => Fumarate. L-Aspartate <=> Fumarate + Ammonia (R00490, EC 4.3.1.1). Catalysed by aspartate ammonia-lyase: aspA (UL81_06045).
L-Aspartate <=> L-Asparagine. ATP + L-Aspartate + L-Glutamine + H2O <=> AMP + Diphosphate + L-Asparagine + L-Glutamate (R00578, EC 6.3.5.4). Catalysed by asparagine synthase (glutamine-hydrolysing): asnB (UL81_07975).
L-Aspartate => N6-(1,2-Dicarboxyethyl)-AMP. GTP + IMP + L-Aspartate <=> GDP + Orthophosphate + N6-(1,2-Dicarboxyethyl)-AMP (R01135, EC 6.3.4.4). Catalysed by adenylosuccinate synthase: purA (UL81_10325).
N6-(1,2-Dicarboxyethyl)-AMP => Fumarate. N6-(1,2-Dicarboxyethyl)-AMP <=> Fumarate + AMP (R01083, EC 4.3.2.2). Catalysed by adenylosuccinate lyase: purB (UL81_09775).
L-Aspartate => N-Carbamoyl-L-aspartate. Carbamoyl phosphate + L-Aspartate <=> Orthophosphate + N-Carbamoyl-L-aspartate (R01397, EC 2.1.3.2). Catalysed by aspartate carbamoyltransferase catalytic subunit: pyrB (UL81_06415).
L-Aspartate => N-(L-Arginino)succinate. ATP + L-Citrulline + L-Aspartate <=> AMP + Diphosphate + N-(L-Arginino)succinate (R01954, EC 6.3.4.5). Catalysed by argininosuccinate synthase: argG (UL81_05625).
N-(L-Arginino)succinate => Fumarate. N-(L-Arginino)succinate <=> Fumarate + L-Arginine (R01086, EC 4.3.2.1). Catalysed by argininosuccinate lyase: argH (UL81_05630).

## Other genes on the map
UL81_07750: L-asparaginase/GlutRNAGln amidotransferase subunit
